Vitamin digestion and absorption - Fusarium oxysporum
KEGG pathway fox04977
Organism: Fusarium oxysporum (Eukaryotes > Fungi > Ascomycetes > Sordariomycetes)
Derived from the reference map by orthology, which does not show that the pathway is active here.
Class: Organismal Systems > Digestive system

Vitamins are a diverse and chemically unrelated group of organic substances that share a common feature of being essential for normal health and well-being. They catalyze numerous biochemical reactions. Because humans and other mammals cannot synthesize these compounds (except for some synthesis of niacin), they must obtain them from exogenous sources via intestinal absorption. Vitamins are classified based on their solubility in water or fat. Most of the water-soluble vitamins are transported across the small intestinal membrane by carrier-mediated mechanisms, but vitamin B12, cobalamin, is transported by a receptor-mediated mechanism. Intestinal absorption of fat-soluble vitamins requires all of the processes needed for fat absorption. After digestion, these vitamins and the products of pancreatic hydrolysis of triglycerides (TG) are emulsified by bile salts to form mixed micelles which are taken up by intestinal enterocytes and incorporated into chylomicrons (CM). CM are then secreted into the lymphatic system, and finally moves into the plasma.

Genes:
FOXG_01579: ATPase [K05665; EC 7.6.2.3]
FOXG_05625: hypothetical protein [K05665; EC 7.6.2.3]
FOXG_09320: hypothetical protein [K05665; EC 7.6.2.3]
FOXG_17424: hypothetical protein [K05665; EC 7.6.2.3]
FOXG_18911: hypothetical protein [K05665; EC 7.6.2.3]
FOXG_05716: lysosomal cobalamin transporter [K14617]
